MapMan bin: Protein homeostasis > ubiquitin-proteasome system > ubiquitin-fold protein conjugation > RING E3 ubiquitin ligase activities > RING-C2-class
Species: Solanum tuberosum
Database: MapMan bin assignment (Mercator4 v7, UniTato)
Identifier: 19.2.2.8.6
Parent bin: Protein homeostasis > ubiquitin-proteasome system > ubiquitin-fold protein conjugation > RING E3 ubiquitin ligase activities
Child terms with annotated genes: Protein homeostasis > ubiquitin-proteasome system > ubiquitin-fold protein conjugation > RING E3 ubiquitin ligase activities > RING-C2-class > E3 ubiquitin ligase *(PIRE) (3)

Protein homeostasis > ubiquitin-proteasome system > ubiquitin-fold protein conjugation > RING E3 ubiquitin ligase activities > RING-C2-class > E3 ubiquitin ligase *(PIRE) (3):
Soltu.DM.03G027620, Soltu.DM.06G026390, Soltu.DM.12G019130
